MapMan bin: Protein homeostasis > ubiquitin-proteasome system > ubiquitin-fold protein conjugation > ubiquitin conjugation (ubiquitylation) > ubiquitin receptor regulatory protein (DA1)
Species: Beta vulgaris
Database: MapMan bin assignment (PLAZA 5.0)
Identifier: 19.2.2.1.6
Parent bin: Protein homeostasis > ubiquitin-proteasome system > ubiquitin-fold protein conjugation > ubiquitin conjugation (ubiquitylation)

Genes assigned to this bin (2):
- EL10Ac2g04682
- EL10Ac6g14871
